Pathway: Pentose phosphate pathway - Oleispira antarctica
KEGG pathway oai00030
Organism: Oleispira antarctica (Prokaryotes > Bacteria > other Gammaproteobacteria > Oleispira)
Genes are placed on KEGG's reference pathway by orthology. The organism may not use every step.
Class: Metabolism > Carbohydrate metabolism

Pentose phosphate pathway, non-oxidative phase, fructose-6P => ribose-5P (module M00007, complete in this genome)
1. D-Fructose 6-phosphate + D-Glyceraldehyde 3-phosphate <=> D-Erythrose 4-phosphate + D-Xylulose 5-phosphate (R01067, EC 2.2.1.1). Catalysed by transketolase: tktAB (OLEAN_C01100).
2. D-Erythrose 4-phosphate + D-Fructose 6-phosphate <=> Sedoheptulose 7-phosphate + D-Glyceraldehyde 3-phosphate. Sedoheptulose 7-phosphate + D-Glyceraldehyde 3-phosphate <=> D-Erythrose 4-phosphate + D-Fructose 6-phosphate (R08575, EC 2.2.1.2). Catalysed by transaldolase: talAB (OLEAN_C18160).
3. Sedoheptulose 7-phosphate + D-Glyceraldehyde 3-phosphate <=> D-Ribose 5-phosphate + D-Xylulose 5-phosphate (R01641, EC 2.2.1.1). Catalysed by transketolase: tktAB.
4. D-Xylulose 5-phosphate <=> D-Ribulose 5-phosphate. D-Ribulose 5-phosphate <=> D-Xylulose 5-phosphate (R01529, EC 5.1.3.1). Catalysed by ribulose-phosphate 3-epimerase: rpe (OLEAN_C03820).
5. D-Ribulose 5-phosphate <=> D-Ribose 5-phosphate. D-Ribose 5-phosphate <=> D-Ribulose 5-phosphate (R01056, EC 5.3.1.6). Catalysed by ribose 5-phosphate isomerase A: rpiA (OLEAN_C35430).

Entner-Doudoroff pathway, glucose-6P => glyceraldehyde-3P + pyruvate (module M00008, complete in this genome)
1. beta-D-Glucose 6-phosphate => D-Glucono-1,5-lactone 6-phosphate. beta-D-Glucose 6-phosphate + NADP+ <=> D-Glucono-1,5-lactone 6-phosphate + NADPH + H+ (R02736, EC 1.1.1.363, 1.1.1.49). Catalysed by glucose-6-phosphate 1-dehydrogenase: zwf (OLEAN_C25160).
2. D-Glucono-1,5-lactone 6-phosphate => 6-Phospho-D-gluconate. D-Glucono-1,5-lactone 6-phosphate + H2O <=> 6-Phospho-D-gluconate (R02035, EC 3.1.1.31). Catalysed by 6-phosphogluconolactonase: pgl (OLEAN_C25150).
3. 6-Phospho-D-gluconate => 2-Dehydro-3-deoxy-6-phospho-D-gluconate. 6-Phospho-D-gluconate <=> 2-Dehydro-3-deoxy-6-phospho-D-gluconate + H2O (R02036, EC 4.2.1.12). Catalysed by phosphogluconate dehydratase: edd (OLEAN_C25140).
4. 2-Dehydro-3-deoxy-6-phospho-D-gluconate <=> D-Glyceraldehyde 3-phosphate + Pyruvate (R05605, EC 4.1.2.14). Catalysed by 2-dehydro-3-deoxyphosphogluconate aldolase / (4S)-4-hydroxy-2-oxoglutarate aldolase: OLEAN_C25130.

Pentose phosphate pathway (Pentose phosphate cycle) (module M00004, partly present)
1. beta-D-Glucose 6-phosphate => D-Glucono-1,5-lactone 6-phosphate. Reaction R02736 (zwf), as in step 1 of module M00008. Alternatively: beta-D-Glucose 6-phosphate + NAD+ <=> D-Glucono-1,5-lactone 6-phosphate + NADH + H+ (R10907, EC 1.1.1.363). Catalysed by glucose-6-phosphate 1-dehydrogenase: zwf.
2. D-Glucono-1,5-lactone 6-phosphate => 6-Phospho-D-gluconate. Reaction R02035 (pgl), as in step 2 of module M00008.
3. 6-Phospho-D-gluconate => D-Ribulose 5-phosphate. Reaction R01528 or R10221. No gene is listed for this step.
4. D-Ribulose 5-phosphate <=> D-Xylulose 5-phosphate. Reaction R01529 (rpe), as in step 4 of module M00007.
5. From the product of step 3: D-Ribulose 5-phosphate <=> D-Ribose 5-phosphate. Reaction R01056 (rpiA), as in step 5 of module M00007.
6. D-Ribose 5-phosphate + D-Xylulose 5-phosphate <=> Sedoheptulose 7-phosphate + D-Glyceraldehyde 3-phosphate. Reaction R01641 (tktAB), as in step 3 of module M00007.
7. Sedoheptulose 7-phosphate + D-Glyceraldehyde 3-phosphate <=> D-Erythrose 4-phosphate + D-Fructose 6-phosphate. Reaction R08575 (talAB), as in step 2 of module M00007.
8. D-Erythrose 4-phosphate + D-Xylulose 5-phosphate <=> D-Fructose 6-phosphate + D-Glyceraldehyde 3-phosphate. Reaction R01067 (tktAB), as in step 1 of module M00007.
9. D-Fructose 6-phosphate <=> alpha-D-Glucose 6-phosphate. alpha-D-Glucose 6-phosphate <=> D-Fructose 6-phosphate (R13199, EC 5.3.1.9). Catalysed by glucose-6-phosphate isomerase: pgi (OLEAN_C35300).
10. alpha-D-Glucose 6-phosphate <=> beta-D-Glucose 6-phosphate (R02739, EC 5.3.1.9). Catalysed by glucose-6-phosphate isomerase: pgi.

Further reactions
D-Fructose 1,6-bisphosphate <=> D-Glyceraldehyde 3-phosphate. D-Fructose 1,6-bisphosphate <=> Glycerone phosphate + D-Glyceraldehyde 3-phosphate (R01068, EC 4.1.2.13). Catalysed by fructose-bisphosphate aldolase, class II: fba (OLEAN_C01140).
D-Ribose 5-phosphate <=> 5-Phospho-alpha-D-ribose 1-diphosphate. ATP + D-Ribose 5-phosphate <=> AMP + 5-Phospho-alpha-D-ribose 1-diphosphate (R01049, EC 2.7.6.1). Catalysed by ribose-phosphate pyrophosphokinase: prsA (OLEAN_C04780), prsA (OLEAN_C07610).
D-Fructose 1,6-bisphosphate => D-Fructose 6-phosphate. D-Fructose 1,6-bisphosphate + H2O <=> D-Fructose 6-phosphate + Orthophosphate (R00762, EC 3.1.3.11). Catalysed by fructose-1,6-bisphosphatase I: fbp (OLEAN_C05150).
alpha-D-Glucose 6-phosphate <=> beta-D-Fructose 6-phosphate (R02740, EC 5.3.1.9). Catalysed by glucose-6-phosphate isomerase: pgi.
alpha-D-Ribose 1-phosphate <=> D-Ribose 5-phosphate (R01057, EC 5.4.2.2). Catalysed by phosphomannomutase / phosphoglucomutase: manB (OLEAN_C38520).

Modules complete in this genome
PRPP biosynthesis, ribose-5P => PRPP (M00005)
Pentose phosphate pathway, non-oxidative phase, fructose-6P => ribose-5P (M00007)
Entner-Doudoroff pathway, glucose-6P => glyceraldehyde-3P + pyruvate (M00008)
